DNA replication in Granulicella arctica

Class: Genetic information processing. Proteins placed by automatic annotation (unreviewed entries).

Member: ribonucleoside-diphosphate reductase (EC 1.17.4.1). Genes: HDF17_002605 (A0A7Y9PI08), HDF17_002606 (A0A7Y9PJH7)
  a 2'-deoxyribonucleoside 5'-diphosphate + [thioredoxin]-disulfide + H2O = a ribonucleoside 5'-diphosphate + [thioredoxin]-dithiol [RHEA:23252]
